Autophagy - other - Populus euphratica (Euphrates poplar)
KEGG pathway peu04136
Organism: Populus euphratica (Euphrates poplar) (Eukaryotes > Plants > Eudicots > Willow family)
Projected from a reference pathway through KEGG orthologs, so not all of it need apply to this organism.
Class: Cellular Processes > Transport and catabolism

## Interactions and regulation (reference wiring, genes placed by orthology)
* Key: -> activation, -| inhibition, => induced expression, =| repressed expression, --- binding, -+- dissociation, ..> indirect effect, -/- lost interaction, ... state change.
* RAPTOR1/105110288 [RAPTOR] --- 105109435 [MTOR]/105129774 [MTOR]
* 105109435 [MTOR]/105129774 [MTOR] --- 105131828 [MLST8]
* the complex of RAPTOR1/105110288 [RAPTOR] + 105109435 [MTOR]/105129774 [MTOR] + 105131828 [MLST8] -| the complex of 105126239 [ULK2] group (105126239 [ULK2], 105138346 [ULK2], 105107719 [ULK2], 105122000 [ULK2]) + 105141009 [ATG13] group (105141009 [ATG13], 105110099 [ATG13], 105111659 [ATG13], 105140547 [ATG13]) + 105121215 [ATG11]/105131882 [ATG11]/105116535 [ATG11] + 105135861 [ATG101] (phosphorylation)
* the complex of RAPTOR1/105110288 [RAPTOR] + 105109435 [MTOR]/105129774 [MTOR] + 105131828 [MLST8] -> 105139763 [IGBP1]/105125885 [IGBP1]
* 105139763 [IGBP1]/105125885 [IGBP1] -> PP2A-4 group (PP2A-4, 105115485 [PPP2C], 105132381 [PPP2C], 105126113 [PPP2C], 105128620 [PPP2C], 105136041 [PPP2C], 105138283 [PPP2C], 105138589 [PPP2C], 105142348 [PPP2C])
* PP2A-4 group -| the complex of 105126239 [ULK2] group + 105141009 [ATG13] group + 105121215 [ATG11]/105131882 [ATG11]/105116535 [ATG11] + 105135861 [ATG101] (dephosphorylation)
* 105126239 [ULK2] group -> 105141009 [ATG13] group
* 105141009 [ATG13] group --- 105135861 [ATG101]; 105121215 [ATG11]/105131882 [ATG11]/105116535 [ATG11]
* 105121215 [ATG11]/105131882 [ATG11]/105116535 [ATG11] --- 105135861 [ATG101]
* VPS34 -> 1-Phosphatidyl-D-myo-inositol (phosphorylation)
* 105115211 [ATG10L]/105114687 [ATG10L] -> 105133414 [ATG12]/105133949 [ATG12]
* APG5 --- 105133414 [ATG12]/105133949 [ATG12]
* 105111837 [ATG16L1] --- the complex of 105133414 [ATG12]/105133949 [ATG12] + APG5
* the complex of 105111837 [ATG16L1] + 105133414 [ATG12]/105133949 [ATG12] + APG5 -> ATG8F group (ATG8F, 105141667 [GABARAP], 105109970 [GABARAP], 105120783 [GABARAP], 105121909 [GABARAP], 105142165 [GABARAP], 105116059 [GABARAP], 105121387 [GABARAP], 105134786 [GABARAP], 105131979 [GABARAP], 105112456 [GABARAP]) (indirect effect)
* the complex of 105111837 [ATG16L1] + 105133414 [ATG12]/105133949 [ATG12] + APG5 -> 105121424 [ATG3]/105128137 [ATG3]
* 105121424 [ATG3]/105128137 [ATG3] -> ATG8F group
* 105111547 [ATG4]/105111012 [ATG4] -> ATG8F group
* 105111547 [ATG4]/105111012 [ATG4] -| the complex of ATG8F group + Phosphatidylethanolamine
* 105111736 [ATG7] -> 105133414 [ATG12]/105133949 [ATG12]; ATG8F group

## Genes
* 105110288: regulatory-associated protein of TOR 1-like isoform X1 [K07204]
* RAPTOR1 (105121879): regulatory-associated protein of TOR 1 isoform X1 [K07204]
* 105109435: serine/threonine-protein kinase TOR-like isoform X1 [K07203; EC 2.7.11.1]
* 105129774: serine/threonine-protein kinase TOR-like isoform X1 [K07203; EC 2.7.11.1]
* 105131828: protein LST8 homolog [K08266]
* 105126239: serine/threonine-protein kinase ATG1-like isoform X1 [K08269; EC 2.7.11.1]
* 105138346: serine/threonine-protein kinase ATG1-like [K08269; EC 2.7.11.1]
* 105107719: serine/threonine-protein kinase ATG1 [K08269; EC 2.7.11.1]
* 105122000: serine/threonine-protein kinase ATG1 [K08269; EC 2.7.11.1]
* 105141009: LOW QUALITY PROTEIN: autophagy-related protein 13-like [K08331]
* 105110099: autophagy-related protein 13-like isoform X1 [K08331]
* 105111659: autophagy-related protein 13-like isoform X1 [K08331]
* 105140547: autophagy-related protein 13-like isoform X1 [K08331]
* 105135861: meiotically up-regulated gene 66 protein isoform X1 [K19730]
* 105121215: uncharacterized protein LOC105121215 [K08330]
* 105131882: uncharacterized protein LOC105131882 isoform X1 [K08330]
* 105116535: uncharacterized protein LOC105116535 [K08330]
* 105139763: PP2A regulatory subunit TAP46 [K17606]
* 105125885: PP2A regulatory subunit TAP46-like [K17606]
* 105115485: serine/threonine-protein phosphatase PP2A-4 catalytic subunit-like [K04382; EC 3.1.3.16]
* 105132381: serine/threonine-protein phosphatase PP2A-2 catalytic subunit-like [K04382; EC 3.1.3.16]
* 105126113: serine/threonine-protein phosphatase PP2A-4 catalytic subunit [K04382; EC 3.1.3.16]
* 105128620: serine/threonine-protein phosphatase PP2A catalytic subunit-like [K04382; EC 3.1.3.16]
* 105136041: serine/threonine-protein phosphatase PP2A-3 catalytic subunit-like isoform X1 [K04382; EC 3.1.3.16]
* 105138283: serine/threonine-protein phosphatase PP2A catalytic subunit-like [K04382; EC 3.1.3.16]
* 105138589: serine/threonine-protein phosphatase PP2A catalytic subunit [K04382; EC 3.1.3.16]
* PP2A-4 (105141548): serine/threonine-protein phosphatase PP2A-3 catalytic subunit [K04382; EC 3.1.3.16]
* 105142348: serine/threonine-protein phosphatase PP2A-4 catalytic subunit-like [K04382; EC 3.1.3.16]
* 105126737: autophagy-related protein 9-like [K17907]
* 105128703: autophagy-related protein 9-like [K17907]
* 105107940: uncharacterized protein LOC105107940 isoform X1 [K17906]
* 105112470: uncharacterized protein LOC105112470 isoform X1 [K17906]
* ATG18B (105121231): autophagy-related protein 18b [K17908]
* ATG6 (105124770): beclin-1-like protein isoform X1 [K08334]
* VPS34 (105138301): phosphatidylinositol 3-kinase, root isoform [K00914; EC 2.7.1.137]
* VPS15 (105112998): probable serine/threonine-protein kinase vps15 [K08333; EC 2.7.11.1]
* 105133414: ubiquitin-like protein ATG12 [K08336]
* 105133949: ubiquitin-like protein ATG12 isoform X1 [K08336]
* APG5 (105135245): autophagy protein 5 [K08339]
* 105111837: protein tipD [K17890]
* 105111736: ubiquitin-like modifier-activating enzyme atg7 [K08337]
* 105115211: ubiquitin-like-conjugating enzyme ATG10 isoform X1 [K17888]
* 105114687: ubiquitin-like-conjugating enzyme ATG10 isoform X1 [K17888]
* 105121424: autophagy-related protein 3 [K08343]
* 105128137: autophagy-related protein 3-like [K08343]
* 105141667: autophagy-related protein 8d [K08341]
* 105109970: autophagy-related protein 8i-like [K08341]
* 105120783: autophagy-related protein 8f-like [K08341]
* 105121909: autophagy-related protein 8i-like [K08341]
* 105142165: autophagy-related protein 8B-like [K08341]
* 105116059: autophagy-related protein 8i [K08341]
* 105121387: autophagy-related protein 8f-like [K08341]
* ATG8F (105132276): autophagy-related protein 8f [K08341]
* 105134786: autophagy-related protein 8B [K08341]
* 105131979: autophagy-related protein 8f-like isoform X1 [K08341]
* 105112456: autophagy-related protein 8C-like [K08341]
* 105111547: cysteine protease ATG4-like [K08342; EC 3.4.22.-]
* 105111012: cysteine protease ATG4-like isoform X1 [K08342; EC 3.4.22.-]
